1611836.4 (emmamglass/ProbioticsAndWomensHealth): Riboflavin metabolism
Organism: Staphylococcus pragensis
10 reactions and 15 genes.
The model file names no subsystems; reactions are grouped by the subsystem or pathway that their identifiers have in BiGG, VMH, KEGG or MetaCyc, so a group may be only a fragment of its pathway.
Gene identifiers with a prefix, such as arn:CGK93_10245, appear to be sequence matches in KEGG and can belong to other species.

reaction | equation | compartment | EC | gene rule | PMID
rxn32287_c: GTP 7,8-8,9-dihydrolase (diphosphate-forming) | 3 H2O + GTP => 2,5-Diamino-6-(5'-phosphoribosylamino)-4-pyrimidineone + PPi + Formate + 3 H+ | cytosol | 3.5.4.25 | arn:CGK93_10245 or sha:SH1155 | -
rxn32932_c: 2,5-Diamino-6-hydroxy-4-(5-phosphoribosylamino)-pyrimidine 2-aminohydrolase | H2O + H+ + 2,5-Diamino-6-(5'-phosphoribosylamino)-4-pyrimidineone => 5-Amino-6--5-phosphoribosylaminouracil + NH3 | cytosol | 3.5.4.26 | shom:EGX58_09260 | -
rxn33143_c: 5-Amino-6-(5-Phosphoribitylamino)Uracil:Nadp+ 1'-Oxidoreductase | NADP + 5-Amino-6--5-phosphoribitylaminouracil <=> NADPH + H+ + 5-Amino-6--5-phosphoribosylaminouracil | cytosol | 1.1.1.193 | shom:EGX58_09260 | -
rxn31834_c: 5-amino-6-(5-phosphoribitylamino)uracil phosphatase | 5-Amino-6--5-phosphoribitylaminouracil + H2O => 4--1-D-Ribitylamino-5-aminouracil + Phosphate | cytosol | 3.1.3.-, 3.1.3.104 | erm:EYR00_04730 or sha:SH1978 or pswu:SY83_20725 or skl:C7J89_03665 or srq:SR187_8000 or pll:I858_008085 or bql:LL3_03721 | -
rxn32021_c: 5-amino-6-(D-ribitylamino)uracil butanedionetransferase | 4--1-D-Ribitylamino-5-aminouracil + 3-4-dihydroxy-2-butanone4-phosphate => 2 H2O + Phosphate + H+ + 6-7-Dimethyl-8--1-D-ribityllumazine | cytosol | 2.5.1.78 | shom:EGX58_09275 | -
rxn32591_c: 6,7-Dimethyl-8-(1-D-ribityl)lumazine:6,7-dimethyl-8-(1-D-ribityl) | 2 6-7-Dimethyl-8--1-D-ribityllumazine + H+ => Riboflavin + 4--1-D-Ribitylamino-5-aminouracil | cytosol | 2.5.1.9 | sha:SH1154 | -
rxn32424_c: ATP:riboflavin 5'-phosphotransferase | ATP + Riboflavin <=> ADP + FMN | cytosol | 2.7.1.26 | sha:SH1641 or sbr:SY1_23010 or clo:HMPREF0868_0253 | -
rxn38689_c: Fmn Hydrolase | H2O + FMN => Riboflavin + Phosphate + H+ | cytosol | 3.1.3.-, 3.1.3.102, 3.1.3.2 | erm:EYR00_04730 or skl:C7J89_03665 | -
rxn33129_c: ATP:FMN adenylyltransferase | ATP + FMN => PPi + FAD | cytosol | 2.7.7.2 | sha:SH1641 or sbr:SY1_23010 or clo:HMPREF0868_0253 | -
rxn32814_c: 3,4-Dihydroxy-2-butanone 4-phosphate synthase | D-Ribulose5-phosphate => 3-4-dihydroxy-2-butanone4-phosphate + Formate + H+ | cytosol | 4.1.99.12 | sha:SH1155 | -